Organism: Bos taurus

Inferred computationally, by protein orthology, from the curated human pathway; names of forms and residue numbers follow that pathway's proteins.

Steps, following the curated links (steps without a link are placed after those that make their inputs):

Step 1: CLEC4E binds alpha-mannan and trehalose-6-6'-dimycolate
Inputs: CLEC4E:FCER1G dimer + TDM,alpha-mannan
Outputs: CLEC4E:FCER1G dimer:TDM,alpha-mannan
Takes place in: plasma membrane
Where:
  CLEC4E:FCER1G dimer = complex of FCERIG dimer, CLEC4E
  FCERIG dimer = complex of 2 FCER1G
  TDM,alpha-mannan = any of TDM, mannan
  TDM = trehalose 6,6'-dimycolate
  CLEC4E:FCER1G dimer:TDM,alpha-mannan = complex of CLEC4E:FCER1G dimer, TDM,alpha-mannan
References, PMID: 18776906, 19171887, 10528209, 18490740, 19665392, 20164423
Leads to: step 2

Step 2: LYN and FYN phosphorylate FCER1G in CLEC6A:FCERG and CLEC4E:FCERG
Inputs: pathogens:CLEC6A,CLEC4E:FCER1G dimer [plasma membrane] + 2 ATP [cytosol]
Outputs: 2 ADP [cytosol] + pathogens:CLEC6A,CLEC4E:p-Y65,Y76-FCER1G dimer [plasma membrane]
Enzyme or catalyst: FYN, LYN [cytosol], protein tyrosine kinase activity (EC 2.7.10.2)
Where:
  pathogens:CLEC6A,CLEC4E:FCER1G dimer = any of CLEC4E:FCER1G dimer:TDM,alpha-mannan, CLEC6A:FCER1G dimer:alpha-mannan
  CLEC6A:FCER1G dimer:alpha-mannan = complex of mannan, CLEC6A:FCER1G dimer
  CLEC6A:FCER1G dimer = complex of CLEC6A, FCERIG dimer
  pathogens:CLEC6A,CLEC4E:p-Y65,Y76-FCER1G dimer = any of CLEC4E:p-Y65,Y76-FCER1G dimer:TDM,alpha-mannan, CLEC6A:p-Y65,Y76-FCER1G dimer:alpha-mannan
  CLEC4E:p-Y65,Y76-FCER1G dimer:TDM,alpha-mannan = complex of TDM,alpha-mannan, CLEC4E:p-Y65,Y76-FCER1G dimer
  CLEC4E:p-Y65,Y76-FCER1G dimer = complex of p-Y65,Y76-FCER1G dimer, CLEC4E
  p-Y65,Y76-FCER1G dimer = complex of 2 phospho-FCER1G
  phospho-FCER1G: with O4'-phospho-L-tyrosine at 65, O4'-phospho-L-tyrosine at 76
  CLEC6A:p-Y65,Y76-FCER1G dimer:alpha-mannan = complex of mannan, CLEC6A:p-Y65,Y76-FCER1G dimer
  CLEC6A:p-Y65,Y76-FCER1G dimer = complex of CLEC6A, p-Y65,Y76-FCER1G dimer
  FYN, LYN = any of FYN, LYN
References, PMID: 18776906, 17050534, 11110698
Leads to: step 3

Step 3: SYK binds to p-Y65,Y76-FCER1G
Inputs: pathogens:CLEC6A,CLEC4E:p-Y65,Y76-FCER1G dimer [plasma membrane] + SYK [cytosol]
Outputs: pathogens:CLEC6A,CLEC4E:p-Y65,Y76-FCER1G dimer:SYK [plasma membrane]
Where:
  pathogens:CLEC6A,CLEC4E:p-Y65,Y76-FCER1G dimer:SYK = complex of pathogens:CLEC6A,CLEC4E:p-Y65,Y76-FCER1G dimer, SYK
References, PMID: 18776906, 23606632, 17050534
Leads to: step 4

Step 4: SYK autophosphorylates
Inputs: 6 ATP [cytosol] + pathogens:CLEC6A,CLEC4E:p-Y65,Y76-FCER1G dimer:SYK [plasma membrane]
Outputs: 6 ADP [cytosol] + pathogens:CLEC6A,CLEC4E:p-Y65,Y76-FCER1G dimer:p-6Y-SYK [plasma membrane]
Enzyme or catalyst: pathogens:CLEC6A,CLEC4E:p-Y65,Y76-FCER1G dimer:SYK [plasma membrane], protein tyrosine kinase activity (active unit: p-6Y-SYK) (EC 2.7.10.2)
Where:
  pathogens:CLEC6A,CLEC4E:p-Y65,Y76-FCER1G dimer:p-6Y-SYK = complex of pathogens:CLEC6A,CLEC4E:p-Y65,Y76-FCER1G dimer, p-6Y-SYK
  p-6Y-SYK: with O4'-phospho-L-tyrosine at 348, O4'-phospho-L-tyrosine at 352, O4'-phospho-L-tyrosine at 525, O4'-phospho-L-tyrosine at 526, O4'-phospho-L-tyrosine at 131, O4'-phospho-L-tyrosine at 323
References, PMID: 12417718, 11481033, 9042338, 9857068, 18818202

Step 5: SYK phosphorylates PLCG2 in p-6Y-SYK:p-Y65,Y76-FCER1G:PLCG2
Inputs: pathogens:CLEC6A,CLEC4E:p-Y65,Y76-FCER1G dimer:p-6Y-SYK:PLCG2 [plasma membrane] + 2 ATP [cytosol]
Outputs: 2 ADP [cytosol] + pathogens:CLEC6A,CLEC4E:p-Y65,Y76-FCER1G dimer:p-6Y-SYK:p-Y753,Y759-PLCG2 [plasma membrane]
Enzyme or catalyst: pathogens:CLEC6A,CLEC4E:p-Y65,Y76-FCER1G dimer:p-6Y-SYK:PLCG2 [plasma membrane], protein tyrosine kinase activity (active unit: p-6Y-SYK) (EC 2.7.10.2)
Where:
  pathogens:CLEC6A,CLEC4E:p-Y65,Y76-FCER1G dimer:p-6Y-SYK:PLCG2 = complex of PLCG2, pathogens:CLEC6A,CLEC4E:p-Y65,Y76-FCER1G dimer:p-6Y-SYK
  pathogens:CLEC6A,CLEC4E:p-Y65,Y76-FCER1G dimer:p-6Y-SYK:p-Y753,Y759-PLCG2 = complex of pathogens:CLEC6A,CLEC4E:p-Y65,Y76-FCER1G dimer:p-6Y-SYK, phospho-PLCG2 {O4'-phospho-L-tyrosine at 753, O4'-phospho-L-tyrosine at 759}
References, PMID: 22041900, 14656219
Leads to: step 6

Step 6: PLCG2 translocates from cytosol to plasma membrane
Inputs: pathogens:CLEC6A,CLEC4E:p-Y65,Y76-FCER1G dimer:p-6Y-SYK:p-Y753,Y759-PLCG2
Outputs: pathogens:CLEC6A,CLEC4E:p-Y65,Y76-FCER1G dimer:p-6Y-SYK + phospho-PLCG2 {O4'-phospho-L-tyrosine at 753, O4'-phospho-L-tyrosine at 759}
Takes place in: plasma membrane
References, PMID: 11606584, 8972730, 11395409

Step 7: CLEC4D binds mycobacterial trehalose-6,6'-dimycolate (TDM)
Inputs: TDM + CLEC4D:FCER1G dimer
Outputs: CLEC4D:FCER1G dimer:TDM
Takes place in: plasma membrane
Where:
  CLEC4D:FCER1G dimer = complex of CLEC4D, FCERIG dimer
  CLEC4D:FCER1G dimer:TDM = complex of TDM, CLEC4D:FCER1G dimer
References, PMID: 23602766

Step 8: CLEC10A binds Tn-MUC1
Inputs: Tn antigens + CLEC10A
Outputs: CLEC10A:Tn antigens
Takes place in: plasma membrane
Where:
  Tn antigens = any of GalNAc-MUC1(24-1255), GalNAc-MUC15, GalNAc-MUC16 homologue A0A3Q1LQ52, GalNAc-MUC20, GalNAc-MUC4(29-4687) homologue A0A3Q1LPY0, GalNAc-MUC5AC homologue A0A3Q1N072, GalNAc-MUC5B(26-5703)
  GalNAc-MUC1(24-1255): with O-(N-acetylamino)galactosyl-L-serine
  GalNAc-MUC15: with O-(N-acetylamino)galactosyl-L-serine
  GalNAc-MUC16 homologue A0A3Q1LQ52: with O-(N-acetylamino)galactosyl-L-serine
  GalNAc-MUC20: with O-(N-acetylamino)galactosyl-L-serine
  GalNAc-MUC4(29-4687) homologue A0A3Q1LPY0: with O-(N-acetylamino)galactosyl-L-serine
  GalNAc-MUC5AC homologue A0A3Q1N072: with O-(N-acetylamino)galactosyl-L-serine
  GalNAc-MUC5B(26-5703): with O-(N-acetylamino)galactosyl-L-serine
  CLEC10A:Tn antigens = complex of Tn antigens, CLEC10A
References, PMID: 8598452, 23507963, 15802303, 20304916

Genes (16): A0A3Q1LPY0, A0A3Q1LQ52, A0A3Q1N072, CLEC10A, CLEC4D, CLEC4E, CLEC6A, FCER1G, FYN, LYN, MUC1, MUC15, MUC20, MUC5B, PLCG2, SYK

Name of the pathway: Dectin-2 family
Reactome R-BTA-5621480

Part of: C-type lectin receptors (CLRs)

References, PMID: 19521399, 23606632, 19665392